Pathway: Chloroalkane and chloroalkene degradation - Pseudomonas multiresinivorans
KEGG pathway pmui00625
Organism: Pseudomonas multiresinivorans (Prokaryotes > Bacteria > other Gammaproteobacteria > Pseudomonas)
Projected from a reference pathway through KEGG orthologs, so not all of it need apply to this organism.
Class: Metabolism > Xenobiotics biodegradation and metabolism

Reactions
- Formaldehyde => Formate. Formaldehyde + NAD+ + H2O <=> Formate + NADH + H+ (R00604, EC 1.2.1.46). Catalysed by glutathione-independent formaldehyde dehydrogenase: fdhA (G4G71_03510), fdhA (G4G71_19635).
- 2-Chloroethanol => Chloroacetaldehyde. 2-Chloroethanol + 2 Ferricytochrome c <=> Chloroacetaldehyde + 2 Ferrocytochrome c + 2 H+ (R05285, EC 1.1.2.8). Catalysed by alcohol dehydrogenase (cytochrome c): G4G71_16080, G4G71_16105.
- Chloroacetaldehyde => Chloroacetic acid. Chloroacetaldehyde + NAD+ + H2O <=> Chloroacetic acid + NADH + H+ (R05286, EC 1.2.1.3). Catalysed by aldehyde dehydrogenase (NAD+): G4G71_03205.
- trans-3-Chloro-2-propene-1-ol => trans-3-Chloroallyl aldehyde. trans-3-Chloro-2-propene-1-ol + NAD+ <=> trans-3-Chloroallyl aldehyde + NADH + H+ (R05233, EC 1.1.1.1). Catalysed by S-(hydroxymethyl)glutathione dehydrogenase / alcohol dehydrogenase: G4G71_17070, G4G71_24565; alcohol dehydrogenase, propanol-preferring: adhP (G4G71_03650).
- trans-3-Chloroallyl aldehyde => trans-3-Chloroacrylic acid. trans-3-Chloroallyl aldehyde + H2O <=> trans-3-Chloroacrylic acid + 2 H+ (R05237, EC 1.2.1.3). Catalysed by aldehyde dehydrogenase (NAD+): G4G71_03205.
- cis-3-Chloro-2-propene-1-ol => cis-3-Chloroallyl aldehyde. cis-3-Chloro-2-propene-1-ol + NAD+ <=> cis-3-Chloroallyl aldehyde + NADH + H+ (R05234, EC 1.1.1.1). Catalysed by S-(hydroxymethyl)glutathione dehydrogenase / alcohol dehydrogenase: G4G71_17070, G4G71_24565; alcohol dehydrogenase, propanol-preferring: adhP.
- cis-3-Chloroallyl aldehyde => cis-3-Chloroacrylic acid. cis-3-Chloroallyl aldehyde + H2O <=> cis-3-Chloroacrylic acid + 2 H+ (R05238, EC 1.2.1.3). Catalysed by aldehyde dehydrogenase (NAD+): G4G71_03205.
